EMBL GEMs Agrococcus carbonis DSM 22965: Citric Acid Cycle
Organism: Agrococcus carbonis DSM 22965
14 reactions and 18 genes.
The model file names no subsystems; reactions are grouped by the subsystem or pathway that their identifiers have in BiGG, VMH, KEGG or MetaCyc, so a group may be only a fragment of its pathway.

- CoA + S Succinyldihydrolipoamide => Succinyl-CoA + Dihydrolipoamide in the cytosol. Oxoglutarate dehydrogenase (dihydrolipoamide S-succinyltransferase) (EC 2.3.1.61), encoded by WP_092665302.1 or WP_092667401.1.
- ATP + CoA + Succinate <=> ADP + Phosphate + Succinyl-CoA in the cytosol. Succinyl-CoA synthetase (ADP-forming) (EC 6.2.1.5), encoded by WP_092666847.1 and WP_092666848.1.
- 2-Demethylmenaquinol 8 + Fumarate => 2-Demethylmenaquinone 8 + Succinate in the cytosol. Fumarate reductase (EC 1.3.99.1), encoded by (WP_092665775.1 and WP_092665921.1 and WP_092665922.1 and WP_092665923.1) or (WP_092665921.1 and WP_092665922.1 and WP_092665923.1 and WP_092667525.1).
- Fumarate + H2O <=> L-Malate in the cytosol. Fumarase (EC 4.2.1.2), encoded by WP_092667055.1.
- L-Malate + NAD+ <=> H+ + NADH + Oxaloacetate in the cytosol. Malate dehydrogenase (EC 1.1.1.37), encoded by WP_092665751.1.
- Acetyl-CoA + H2O + Oxaloacetate => Citrate + CoA + H+ in the cytosol. Citrate synthase (EC 2.3.3.3), encoded by WP_092667016.1 or WP_092667494.1.
- Citrate <=> Isocitrate in the cytosol. Aconitase (EC 4.2.1.3), encoded by WP_092665233.1.
- Isocitrate + NADP+ <=> 2-Oxoglutarate + CO2 + NADPH in the cytosol. Isocitrate dehydrogenase (NADP) (EC 1.1.1.42), encoded by WP_092666852.1.
- 2-Oxoglutarate + H+ => CO2 + Succinic semialdehyde in the cytosol. 2 oxoglutarate decarboxylase (EC 4.1.1.71), encoded by WP_092665585.1.
- Citrate => Acetate + Oxaloacetate in the cytosol. Citrate lyase (EC 4.1.3.6), encoded by WP_092667405.1.
- L-Malate + Ubiquinone-8 => Oxaloacetate + Ubiquinol-8 in the cytosol. Malate dehydrogenase (ubiquinone 8 as acceptor), encoded by WP_092667532.1.
- L-Malate + Menaquinone 8 => Menaquinol 8 + Oxaloacetate in the cytosol. Malate dehydrogenase (menaquinone 8 as acceptor), encoded by WP_092667532.1.
- Fumarate + Menaquinol 8 => Menaquinone 8 + Succinate in the cytosol. Fumarate reductase, encoded by (WP_092665775.1 and WP_092665921.1 and WP_092665922.1 and WP_092665923.1) or (WP_092665921.1 and WP_092665922.1 and WP_092665923.1 and WP_092667525.1).
- FADH2 + Fumarate => FAD + Succinate in the cytosol. Succinate dehydrogenase (EC 1.3.5.1), encoded by (WP_092665775.1 and WP_092665921.1 and WP_092665922.1 and WP_092665923.1) or (WP_092665921.1 and WP_092665922.1 and WP_092665923.1 and WP_092667525.1).

Genes: WP_092665233.1, WP_092665302.1, WP_092667401.1, WP_092667405.1, WP_092667016.1, WP_092667494.1, WP_092665775.1, WP_092665921.1, WP_092665922.1, WP_092665923.1, WP_092667525.1, WP_092667055.1, WP_092666852.1, WP_092665751.1, WP_092667532.1, WP_092665585.1, WP_092666847.1, WP_092666848.1